A KEGG organism pathway
Organism: Latilactobacillus graminis (Prokaryotes > Bacteria > Bacilli > Latilactobacillus)
Genes are placed on KEGG's reference pathway by orthology. The organism may not use every step.

Reaction sequence 1:
1) Pyruvate + Thiamin diphosphate => 2-(alpha-Hydroxyethyl)thiamine diphosphate. Pyruvate + Thiamin diphosphate <=> 2-(alpha-Hydroxyethyl)thiamine diphosphate + CO2 (R00014, EC 1.2.4.1). Catalysed by pyruvate dehydrogenase E1 component subunit alpha: pdhA (LG542_05570); pyruvate dehydrogenase E1 component subunit beta: LG542_05565.
2) 2-(alpha-Hydroxyethyl)thiamine diphosphate + Enzyme N6-(lipoyl)lysine <=> [Dihydrolipoyllysine-residue acetyltransferase] S-acetyldihydrolipoyllysine + Thiamin diphosphate (R03270, EC 1.2.4.1). Catalysed by pyruvate dehydrogenase E1 component subunit alpha: pdhA; pyruvate dehydrogenase E1 component subunit beta: LG542_05565.
3) [Dihydrolipoyllysine-residue acetyltransferase] S-acetyldihydrolipoyllysine <=> Acetyl-CoA + Enzyme N6-(dihydrolipoyl)lysine. Acetyl-CoA + Enzyme N6-(dihydrolipoyl)lysine <=> CoA + [Dihydrolipoyllysine-residue acetyltransferase] S-acetyldihydrolipoyllysine (R02569, EC 2.3.1.12). Catalysed by pyruvate dehydrogenase E2 component (dihydrolipoyllysine-residue acetyltransferase): LG542_05560.
- Alternative to steps 1-3: Pyruvate => Acetyl-CoA. Pyruvate + CoA + NAD+ <=> Acetyl-CoA + CO2 + NADH + H+ (R00209, EC 1.2.1.104). Catalysed by pyruvate dehydrogenase E1 component subunit alpha: pdhA; pyruvate dehydrogenase E1 component subunit beta: LG542_05565; dihydrolipoyl dehydrogenase: lpdA (LG542_05555); pyruvate dehydrogenase E2 component (dihydrolipoyllysine-residue acetyltransferase): LG542_05560.
4) Enzyme N6-(dihydrolipoyl)lysine <=> Enzyme N6-(lipoyl)lysine. Enzyme N6-(dihydrolipoyl)lysine + NAD+ <=> Enzyme N6-(lipoyl)lysine + NADH + H+ (R07618, EC 1.8.1.4). Catalysed by dihydrolipoyl dehydrogenase: lpdA.

Reaction sequence 2:
1) Acetyl-CoA <=> Acetyl phosphate. Acetyl-CoA + Orthophosphate <=> CoA + Acetyl phosphate (R00230, EC 2.3.1.8). Catalysed by phosphate acetyltransferase: pta (LG542_03190).
2) Acetyl phosphate <=> Acetate. ATP + Acetate <=> ADP + Acetyl phosphate (R00315, EC 2.7.2.1). Catalysed by acetate kinase: LG542_00705, LG542_01540, LG542_08195.

Further reactions:
- Phosphoenolpyruvate => Pyruvate. ATP + Pyruvate <=> ADP + Phosphoenolpyruvate (R00200, EC 2.7.1.40). Catalysed by pyruvate kinase: pyk (LG542_05315).
- Pyruvate => Acetyl phosphate. Pyruvate + Orthophosphate + Oxygen <=> Acetyl phosphate + Hydrogen peroxide + CO2 (R00207, EC 1.2.3.3). Catalysed by pyruvate oxidase: spxB (LG542_00775), spxB (LG542_03865), spxB (LG542_08390).
- Acetyl phosphate => Acetate. Acetyl phosphate + H2O <=> Acetate + Orthophosphate (R00317, EC 3.6.1.7). Catalysed by acylphosphatase: LG542_03025.
- Acetyl-CoA + Formate <=> Pyruvate. Acetyl-CoA + Formate <=> CoA + Pyruvate (R00212, EC 2.3.1.54). Catalysed by formate C-acetyltransferase: pflB (LG542_05030).
- Acetyl-CoA => Acetoacetyl-CoA. 2 Acetyl-CoA <=> CoA + Acetoacetyl-CoA (R00238, EC 2.3.1.9). Catalysed by acetyl-CoA C-acetyltransferase: LG542_02570.
- (S)-Malate <=> Pyruvate. (S)-Malate + NAD+ <=> Pyruvate + CO2 + NADH + H+ (R00214, EC 1.1.1.38). Catalysed by malate dehydrogenase (oxaloacetate-decarboxylating): LG542_06090.
- Phosphoenolpyruvate => Pyruvate. Nucleoside triphosphate + Pyruvate <=> NDP + Phosphoenolpyruvate (R02320, EC 2.7.1.40). Catalysed by pyruvate kinase: pyk.
- (S)-Malate => (S)-Lactate. (S)-Malate <=> (S)-Lactate + CO2 (R11074, EC 4.1.1.101). Catalysed by malolactic enzyme: LG542_07020.
- (S)-Lactate <=> Pyruvate. (S)-Lactate + NAD+ <=> Pyruvate + NADH + H+ (R00703, EC 1.1.1.27). Catalysed by L-lactate dehydrogenase: LG542_01975.
- (S)-Lactate <=> (R)-Lactate (R01450, EC 5.1.2.1). Catalysed by lactate racemase: larA (LG542_05685), larA (LG542_08135).
- Acetaldehyde <=> Acetyl-CoA. Acetaldehyde + CoA + NAD+ <=> Acetyl-CoA + NADH + H+ (R00228, EC 1.2.1.10). Catalysed by acetaldehyde dehydrogenase / alcohol dehydrogenase: adhE (LG542_07450).
- Ethanol <=> Acetaldehyde. Ethanol + NAD+ <=> Acetaldehyde + NADH + H+ (R00754, EC 1.1.1.1). Catalysed by acetaldehyde dehydrogenase / alcohol dehydrogenase: adhE.

The pathway described above: Pyruvate metabolism - Latilactobacillus graminis
KEGG pathway lgm00620
Class: Metabolism > Carbohydrate metabolism

Modules complete in this genome:
- Phosphate acetyltransferase-acetate kinase pathway, acetyl-CoA => acetate (M00579)
- Pyruvate oxidation, pyruvate => acetyl-CoA (M00307)
